Pathway: Photosynthesis - Tolypothrix tenuis
KEGG pathway ttq00195
Organism: Tolypothrix tenuis (Prokaryotes > Bacteria > Cyanobacteriota > Tolypothrix)
Genes are placed on KEGG's reference pathway by orthology. The organism may not use every step.
Class: Metabolism > Energy metabolism

Photosynthesis in green plants and specialized bacteria is the process of utilizing light energy to synthesize organic compounds from carbon dioxide and water. It consists of the light dependent part (light reaction) and the light independent part (dark reaction, carbon fixation). The light reaction takes place in thylakoid, a membrane-bound compartment inside chloroplasts and cyanobacteria. The light energy is used by photosystems I and II to generate proton motive force and reducing power (NADPH or NADH). The proton motive force is used by ATP synthase to generate ATP, essentially in the same way as the mitochondrial respiratory chain. The supplies of ATP and NAD(P)H are then used to fix carbon dioxide.

Reactions:
  Plastoquinol + Oxidized plastocyanin => Plastoquinone + Reduced plastocyanin. Plastoquinol + 2 Oxidized plastocyanin + 2 H+ <=> Plastoquinone + 2 Reduced plastocyanin + 4 H+ (R03817, EC 7.1.1.6). Catalysed by cytochrome b6-f complex iron-sulfur subunit: petC_1 (NIES37_24700), NIES37_37050, NIES37_40690, petC_2 (NIES37_68280), NIES37_69640.
  Plastoquinone + H2O => Plastoquinol + Oxygen. 2 H2O + 2 Plastoquinone + 4 hn <=> Oxygen + 2 Plastoquinol (R09503, EC 1.10.3.9). Catalysed by photosystem II P680 reaction center D1 protein: NIES37_43010, NIES37_48430, NIES37_51050, NIES37_53780, psbA (NIES37_57270), NIES37_65000, NIES37_68150; photosystem II P680 reaction center D2 protein: NIES37_05720, NIES37_54650.
  Reduced plastocyanin + Oxidized ferredoxin => Oxidized plastocyanin + Reduced ferredoxin. Reduced plastocyanin + Oxidized ferredoxin + hn <=> Oxidized plastocyanin + Reduced ferredoxin (R09542, EC 1.97.1.12). Catalysed by photosystem I P700 chlorophyll a apoprotein A1: psaA (NIES37_24220); photosystem I P700 chlorophyll a apoprotein A2: psaB_1 (NIES37_24230), psaB_2 (NIES37_36230); photosystem I iron-sulfur center: NIES37_12700.

Other genes on the map:
  NIES37_48370: photosystem antenna protein-like [K02704]
  NIES37_05730: photosystem II 44 kDa subunit reaction center protein [K02705]
  NIES37_14020: cytochrome b559 alpha subunit [K02707]
  NIES37_14030: cytochrome b559 beta subunit [K02708]
  NIES37_18420: photosystem II phosphoprotein PsbH [K02709]
  NIES37_10560: photosystem II protein PsbI [K02710]
  NIES37_21880: photosystem II protein PsbK [K02712]
  psbM (NIES37_21860): (GenBank) photosystem II reaction center protein PsbM [K02714]
  NIES37_14100: photosystem II manganese-stabilizing protein PsbO [K02716]
  NIES37_21060: photosystem II oxygen evolving complex protein PsbP [K02717]
  psbT (NIES37_48360): (GenBank) photosystem II reaction center protein T [K02718]
  NIES37_63340: photosystem II oxygen evolving complex protein PsbU [K02719]
  NIES37_01220: cytochrome c class I [K02720]
  NIES37_01230: photosystem II cytochrome c550 PsbV-like protein [K02720]
  NIES37_18100: photosystem II PsbX protein [K02722]
  pbsY (NIES37_09040): (GenBank) photosystem II protein Y [K02723]
  ycf9 (NIES37_04750): (GenBank) hypothetical protein [K02724]
  NIES37_05490: photosystem II 11 kD protein [K08902]
  NIES37_53590: photosystem II protein PsbW, class I [K08903]
  NIES37_55130: photosystem II protein PsbW, class I [K08904]
  psaD (NIES37_63460): (GenBank) photosystem I reaction center subunit II [K02692]
  psaE (NIES37_53540): (GenBank) photosystem I protein E [K02693]
  NIES37_58050: photosystem I reaction center protein PsaF subunit III [K02694]
  psaI (NIES37_14040): (GenBank) photosystem I protein PsaI precursor [K02696]
  NIES37_58040: photosystem I reaction centre subunit IX/PsaJ [K02697]
  NIES37_04840: hypothetical protein [K02698]
  NIES37_63380: photosystem I reaction center subunit PsaK1 [K02698]
  psaL (NIES37_58030): (GenBank) photosystem I subunit XI [K02699]
  psaM (NIES37_05190): (GenBank) photosystem I PsaM subunit [K02700]
  NIES37_01060: photosystem one PsaX [K02702]
  NIES37_40700: cytochrome f [K02634]
  NIES37_25680: cytochrome b6 [K02635]
  NIES37_25670: cytochrome b/b6-like protein [K02637]
  petM (NIES37_54980): (GenBank) cytochrome b6/f complex subunit PetM [K02643]
  NIES37_01240: plastocyanin [K02638]
  NIES37_19550: 2Fe-2S ferredoxin [K02639]
  NIES37_22460: 2Fe-2S ferredoxin [K02639]
  NIES37_28410: 2Fe-2S ferredoxin [K02639]
  NIES37_31420: 2Fe-2S ferredoxin [K02639]
  NIES37_48850: 2Fe-2S ferredoxin [K02639]
  NIES37_54760: 2Fe-2S ferredoxin [K02639]
  NIES37_64930: oxidoreductase FAD/NAD(P)-binding subunit [K02641; EC 1.18.1.2]
  NIES37_31370: cytochrome c class I [K08906]
  NIES37_46690: cytochrome c class I [K08906]
  NIES37_59110: cytochrome c class I [K08906]
  atpC (NIES37_00360): (GenBank) F0F1 ATP synthase subunit epsilon [K02114]
  NIES37_00350: ATP synthase F1 subunit beta [K02112; EC 7.1.2.2, 7.2.2.1]
  NIES37_20450: ATP synthase F1 subuint gamma [K02115]
  NIES37_20460: ATP synthase F1 subunit alpha [K02111; EC 7.1.2.2, 7.2.2.1]
  NIES37_20470: ATP synthase F1 subuint delta [K02113]
  NIES37_20480: ATP synthase F0 subunit [K02109]
  NIES37_20490: H+-transporting two-sector ATPase subunit B/B' [K02109]
  NIES37_20500: ATP synthase F0 subunit [K02110]

Compounds on the reference map, across all species:
H2O; ATP; NADPH; NADP+; Oxygen; ADP; Orthophosphate; Manganese; H+; Plastoquinone; Plastoquinol

Modules complete in this genome:
  F-type ATPase, prokaryotes and chloroplasts (M00157)
  Photosystem II (M00161)
  Photosystem I (M00163)

Related pathways:
  Photosynthesis - antenna proteins; Carbon fixation by Calvin cycle
